Organism: Micromonospora zingiberis. Proteins placed by automatic annotation (unreviewed entries).

Sub-pathway: isopentenyl diphosphate from 1-deoxy-D-xylulose 5-phosphate
Step 1 of 6: 1-deoxy-D-xylulose-5-phosphate reductoisomerase (EC 1.1.1.267). Genes: dxr (E0H26_16330, A0A4R0GLA5)
  2-C-methyl-D-erythritol 4-phosphate + NADP(+) = 1-deoxy-D-xylulose 5-phosphate + NADPH + H(+) [RHEA:13717]
Step 2 of 6: 2-C-methyl-D-erythritol 4-phosphate cytidylyltransferase (EC 2.7.7.60). Genes: ispD (E0H26_17190, A0A4R0GFV5), ispD (E0H26_06115, A0A4R0GMQ7)
  2-C-methyl-D-erythritol 4-phosphate + CTP + H(+) = 4-CDP-2-C-methyl-D-erythritol + diphosphate [RHEA:13429]
Step 3 of 6: 4-(cytidine 5'-diphospho)-2-C-methyl-D-erythritol kinase (EC 2.7.1.148). Genes: ispE (E0H26_04090, A0A4R0GQ81)
  4-CDP-2-C-methyl-D-erythritol + ATP = 4-CDP-2-C-methyl-D-erythritol 2-phosphate + ADP + H(+) [RHEA:18437]
Step 4 of 6: 2-C-methyl-D-erythritol 2,4-cyclodiphosphate synthase (EC 4.6.1.12). Genes: ispF (E0H26_06120, A0A4V2LX46)
  4-CDP-2-C-methyl-D-erythritol 2-phosphate = 2-C-methyl-D-erythritol 2,4-cyclic diphosphate + CMP [RHEA:23864]
Step 5 of 6: (E)-4-hydroxy-3-methylbut-2-enyl-diphosphate synthase (flavodoxin) (EC 1.17.7.3). Genes: ispG (E0H26_16340, A0A4R0GFW7)
  (2E)-4-hydroxy-3-methylbut-2-enyl diphosphate + oxidized [flavodoxin] + H2O + 2 H(+) = 2-C-methyl-D-erythritol 2,4-cyclic diphosphate + reduced [flavodoxin] [RHEA:43604]
Step 6 of 6: 4-hydroxy-3-methylbut-2-enyl diphosphate reductase (EC 1.17.7.4). Genes: ispH (E0H26_04675, A0A4R0GT67)
  isopentenyl diphosphate + 2 oxidized [2Fe-2S]-[ferredoxin] + H2O = (2E)-4-hydroxy-3-methylbut-2-enyl diphosphate + 2 reduced [2Fe-2S]-[ferredoxin] + 2 H(+) [RHEA:24488]
  dimethylallyl diphosphate + 2 oxidized [2Fe-2S]-[ferredoxin] + H2O = (2E)-4-hydroxy-3-methylbut-2-enyl diphosphate + 2 reduced [2Fe-2S]-[ferredoxin] + 2 H(+) [RHEA:24825]

Pathway: isopentenyl diphosphate biosynthesis via DXP pathway (isoprenoid biosynthesis) in Micromonospora zingiberis.
